L-phenylalanine degradation in Flavobacterium xinjiangense

Class: Amino-acid degradation. Proteins placed by automatic annotation (unreviewed entries).

Other members. Genes: SAMN05216269_103106 (A0A1M7GYG5)
